UMP biosynthesis via salvage pathway in Thalassotalea euphylliae

Class: Pyrimidine metabolism. Proteins placed by automatic annotation (unreviewed entries).

Sub-pathway: UMP from uracil
Step 1 of 1: uracil phosphoribosyltransferase (EC 2.4.2.9). Genes: upp (DXX94_08570, A0A3E0U1D9)
  UMP + diphosphate = 5-phospho-alpha-D-ribose 1-diphosphate + uracil [RHEA:13017]

Sub-pathway: UMP from uridine
Step 1 of 1: uridine/cytidine kinase (EC 2.7.1.48). Genes: udk (DXX94_01510, A0A3E0TYF9)
  cytidine + ATP = CMP + ADP + H(+) [RHEA:24674]
  uridine + ATP = UMP + ADP + H(+) [RHEA:16825]
